SLC9C1
Organism: Homo sapiens
Evidence: text mining, prediction, high-throughput screens or automatic expansion of pathway diagrams; not curated as such by hand
Identifier: Q4G0N8
Protein name: Solute carrier family 9 member C1

Text-mined or predicted regulation:
1. MYC (Myc proto-oncogene protein) induces transcription of SLC9C1 [ExTRI; PMID 19435876]
2. Transcription factors without a cited paper, each regulates transcription of SLC9C1: CTCF, FOXA1, MITF, SOX2 [PAZAR, DoRothEA confidence D]

Intercellular roles and location: intracellular, ion channel, receptor, transmembrane, transporter